Na+-translocating Fd:NADH oxidoreductase in Methanopyrus kandleri AV19

Genome GCF_000007185.1 (Euryarchaeota); 2 of 6 orthologous groups present.

- RnfB, Na+-translocating ferredoxin:NAD+ oxidoreductase RNF, RnfB subunit (COG2878; EC 7.2.1.2): MK_RS02470 (WP_158295892.1, 378 aa)
- RnfC, Na+-translocating ferredoxin:NAD+ oxidoreductase  RNF, RnfC subunit (COG4656; EC 7.2.1.2): MK_RS01730 (WP_011018692.1, 377 aa)
Not found in this genome: RnfA (COG4657), RnfD (COG4658), RnfE (COG4660), RnfG (COG4659)
